Pyrimidine catabolism in Virgibacillus alimentarius J18T
Subsystem of EMBL GEMs Virgibacillus alimentarius J18T, a genome-scale metabolic model of Virgibacillus alimentarius J18T. It holds 3 reactions and 2 genes.
The model file names no subsystems; reactions are grouped by the subsystem or pathway that their identifiers have in BiGG, VMH, KEGG or MetaCyc, so a group may be only a fragment of its pathway.

1. Dihydropyrimidinase (5,6-dihydrouracil) (DHPM1), EC 3.5.2.2
   5,6-dihydrouracil + H2O → H+ + N-Carbamoyl-beta-alanine  (cytosol)

2. B-ureidopropionase (UPPN), EC 3.5.1.6
   2 H+ + H2O + N-Carbamoyl-beta-alanine → Beta-Alanine + CO2 + Ammonium  (cytosol)
   Genes: WP_029266381.1

3. Dihydrouracil dehydrogenase (NADP) (DURAD), EC 1.3.1.2
   5,6-dihydrouracil + NADP+ ⇌ H+ + NADPH + Uracil  (cytosol)
   Genes: WP_029266387.1

Genes: WP_029266387.1, WP_029266381.1